Organism: Corynebacterium callunae DSM 20147. Proteins placed by automatic annotation (unreviewed entries).

Sub-pathway: 2-amino-4-hydroxy-6-hydroxymethyl-7,8-dihydropteridine diphosphate from 7,8-dihydroneopterin triphosphate
Step 3 of 4: dihydroneopterin aldolase (EC 4.1.2.25); 7,8-dihydroneopterin oxygenase (EC 1.13.11.81). Genes: H924_11290 (M1TTX9)
  7,8-dihydroneopterin = 6-hydroxymethyl-7,8-dihydropterin + glycolaldehyde [RHEA:10540]
  7,8-dihydroneopterin + O2 = 7,8-dihydroxanthopterin + glycolaldehyde + formate + H(+) [RHEA:45332]
Step 4 of 4: 2-amino-4-hydroxy-6-hydroxymethyldihydropteridine diphosphokinase (EC 2.7.6.3). Genes: H924_11285 (M1UH49)
  6-hydroxymethyl-7,8-dihydropterin + ATP = (7,8-dihydropterin-6-yl)methyl diphosphate + AMP + H(+) [RHEA:11412]

Not placed at a step:
Other members. Genes: H924_04045 (M1UE11), H924_05235 (M1UYE8)

Pathway: tetrahydrofolate biosynthesis (cofactor biosynthesis) in Corynebacterium callunae DSM 20147.
